One subsystem of Corynebacterium-Pseudopelargi (paromita98/RECONSTRUCTION-OF-GENOME-SCALE-METABOLIC-MODEL), a genome-scale metabolic model of Corynebacterium pseudopelargi: 19 reactions and 1 gene.

1. Tryptamine:oxygen oxidoreductase(deaminating)(flavin-containing), EC 1.4.3.4, 1.4.3.9
   H2O + O2 + Tryptamine => H2O2 + NH3 + Indoleacetaldehyde  (cytosol)
   Genes: NZ_CP033898_1_1730893_1732158
   KEGG R02173; MetaNetX MNXR104952

2. indole-3-acetaldehyde:oxygen oxidoreductase, EC 1.2.3.7
   H2O + O2 + Indoleacetaldehyde => H+ + H2O2 + Indoleacetate  (cytosol)
   KEGG R02681; MetaNetX MNXR107663

3. Tyramine:oxygen oxidoreductase(deaminating)(flavin-containing), EC 1.4.3.4, 1.4.3.9
   H2O + O2 + Tyramine => H2O2 + NH3 + 4-Hydroxyphenylacetaldehyde  (cytosol)
   Genes: NZ_CP033898_1_1730893_1732158
   KEGG R02382; MetaNetX MNXR104996

4. Aminoacetone:oxygen oxidoreductase(deaminating)(flavin-containing), EC 1.4.3.4, 1.4.3.9
   H2O + O2 + Aminoacetone => H2O2 + NH3 + 2-Oxopropanal  (cytosol)
   Genes: NZ_CP033898_1_1730893_1732158
   KEGG R02529; MetaNetX MNXR95149

5. 4-[(1R)-2-Amino-1-hydroxyethyl]-1,2-benzenediol:oxygen oxidoreductase(deaminating)(flavin-containing), EC 1.4.3.4, 1.4.3.9
   H2O + O2 + Arterenol => H2O2 + NH3 + 3,4-Dihydroxymandelaldehyde  (cytosol)
   Genes: NZ_CP033898_1_1730893_1732158
   KEGG R02532; MetaNetX MNXR94988

6. Phenethylamine:oxygen oxidoreductase (deaminating), EC 1.4.3.4, 1.4.3.9
   H2O + O2 + Phenethylamine => H2O2 + NH3 + alpha-Tolualdehyde  (cytosol)
   Genes: NZ_CP033898_1_1730893_1732158
   KEGG R02613; MetaNetX MNXR102461

7. 5-Hydroxytryptamine:oxygen oxidoreductase(deaminating)(flavin-containing), EC 1.4.3.4, 1.4.3.9
   H2O + O2 + Serotonin => H2O2 + NH3 + 5-Hydroxyindoleacetaldehyde  (cytosol)
   Genes: NZ_CP033898_1_1730893_1732158
   KEGG R02908; MetaNetX MNXR95082

8. 4-[(1R)-1-Hydroxy-2-(methylamino)ethyl]-1,2-benzenediol:oxygen oxidoreductase(deaminating)(flavin-containing), EC 1.4.3.4, 1.4.3.9
   H2O + O2 + L-Adrenaline => H2O2 + Methanamine + 3,4-Dihydroxymandelaldehyde  (cytosol)
   Genes: NZ_CP033898_1_1730893_1732158
   KEGG R02919; MetaNetX MNXR107825

9. N-Acetylputrescine:oxygen oxidoreductase(deaminating)(flavin-containing), EC 1.4.3.4, 1.4.3.9
   H2O + O2 + N-Acetylputrescine => H2O2 + NH3 + N4-Acetylaminobutanal  (cytosol)
   Genes: NZ_CP033898_1_1730893_1732158
   KEGG R04025; MetaNetX MNXR95900

10. 4-(2-Aminoethyl)-1,2-benzenediol:oxygen oxidoreductase(deaminating)(flavin-containing), EC 1.4.3.4, 1.4.3.9
   H2O + O2 + Dopamine => H2O2 + NH3 + Protocatechuatealdehyde  (cytosol)
   Genes: NZ_CP033898_1_1730893_1732158
   KEGG R04300; MetaNetX MNXR94989

11. N-Methylhistamine:oxygen oxidoreductase (deaminating) (copper-containing), EC 1.4.3.4, 1.4.3.9
   H2O + O2 + 3-Methylhistamine => H2O2 + NH3 + Methylimidazoleacetaldehyde  (cytosol)
   Genes: NZ_CP033898_1_1730893_1732158
   KEGG R04674; MetaNetX MNXR109037

12. 3-Methoxytyramine:oxygen oxidoreductase (deaminating) (copper-containing), EC 1.4.3.4, 1.4.3.9
   H2O + O2 + 3-Methoxytyramine => H2O2 + NH3 + 3-Methoxy-4-hydroxyphenylacetaldehyde  (cytosol)
   Genes: NZ_CP033898_1_1730893_1732158
   KEGG R04890; MetaNetX MNXR94931

13. L-Normetanephrine:oxygen oxidoreductase (deaminating) (copper-containing), EC 1.4.3.4, 1.4.3.9
   H2O + O2 + L-Normetanephrine => H2O2 + NH3 + 3-Methoxy-4-hydroxyphenylglycolaldehyde  (cytosol)
   Genes: NZ_CP033898_1_1730893_1732158
   KEGG R04893; MetaNetX MNXR109198

14. L-Metanephrine:oxygen oxidoreductase (deaminating) (flavin-containing), EC 1.4.3.4, 1.4.3.9
   H2O + O2 + L-Metanephrine => H2O2 + Methanamine + 3-Methoxy-4-hydroxyphenylglycolaldehyde  (cytosol)
   Genes: NZ_CP033898_1_1730893_1732158
   KEGG R04894; MetaNetX MNXR109199

15. 3-Hydroxykynurenamine:oxygen oxidoreductase(deaminating)(flavin-containing), EC 1.4.3.4, 1.4.3.9
   O2 + 3-Hydroxykynurenamine => H2O2 + NH3 + Quinoline-4,8-diol  (cytosol)
   Genes: NZ_CP033898_1_1730893_1732158
   KEGG R04907; MetaNetX MNXR94907

16. 5-Hydroxykynurenamine:oxygen oxidoreductase(deaminating)(flavin-containing), EC 1.4.3.4, 1.4.3.9
   O2 + 5-Hydroxykynurenamine => H2O2 + NH3 + Quinoline-4,6-diol  (cytosol)
   Genes: NZ_CP033898_1_1730893_1732158

17. didemethylcitalopram:oxygen oxidoreductase(deaminating)(flavin-containing), EC 1.4.3.4, 1.4.3.9
   H2O + O2 + Didemethylcitalopram => H2O2 + NH3 + Citalopram aldehyde  (cytosol)
   Genes: NZ_CP033898_1_1730893_1732158
   KEGG R08348; MetaNetX MNXR97217

18. Citalopram:oxygen oxidoreductase(deaminating)(flavin-containing), EC 1.4.3.4, 1.4.3.9
   H2O + O2 + Citalopram => H2O2 + Citalopram aldehyde + (CH3)2NH  (cytosol)
   Genes: NZ_CP033898_1_1730893_1732158
   KEGG R08346; MetaNetX MNXR111897

19. Demethylcitalopram:oxygen oxidoreductase(deaminating)(flavin-containing), EC 1.4.3.4, 1.4.3.9
   H2O + O2 + Demethylcitalopram => H2O2 + Methanamine + Citalopram aldehyde  (cytosol)
   Genes: NZ_CP033898_1_1730893_1732158
   KEGG R08347; MetaNetX MNXR111898

Subsystem: L-tryptophan degradation VI (via tryptamine)